Glycogen biosynthesis in Pseudotabrizicola algicola

Class: Glycan biosynthesis. Proteins placed by automatic annotation (unreviewed entries).

Member: glucose-1-phosphate adenylyltransferase (EC 2.7.7.27). Genes: glgC (G3572_02540, A0A6B3RIP8)
  alpha-D-glucose 1-phosphate + ATP + H(+) = ADP-alpha-D-glucose + diphosphate [RHEA:12120]
Member: starch synthase (EC 2.4.1.21). Genes: glgA (G3572_02535, A0A6B3RL91)
  [(1->4)-alpha-D-glucosyl](n) + ADP-alpha-D-glucose = [(1->4)-alpha-D-glucosyl](n+1) + ADP + H(+) [RHEA:18189]
Other members. Genes: glgB (G3572_02545, A0A6B3RGD4)
